Organism: Bombus impatiens. Proteins placed by automatic annotation (unreviewed entries).

Sub-pathway: D-ribose 5-phosphate from beta-D-ribopyranose
Step 2 of 2: ribokinase (EC 2.7.1.15). Genes: LOC100747765 (A0A6P3UST2)
  D-ribose + ATP = D-ribose 5-phosphate + ADP + H(+) [RHEA:13697]

Pathway: D-ribose degradation (carbohydrate metabolism) in Bombus impatiens.
